Pathway: Histidine metabolism - Selaginella moellendorffii
KEGG pathway smo00340
Organism: Selaginella moellendorffii (Eukaryotes > Plants > other Vascular plants > Ferns)
Derived from the reference map by orthology, which does not show that the pathway is active here.
Class: Metabolism > Amino acid metabolism

## Histidine biosynthesis, PRPP => histidine (module M00026, complete in this genome)
1. 5-Phospho-alpha-D-ribose 1-diphosphate <=> 1-(5-Phospho-D-ribosyl)-ATP. 1-(5-Phospho-D-ribosyl)-ATP + Diphosphate <=> ATP + 5-Phospho-alpha-D-ribose 1-diphosphate (R01071, EC 2.4.2.17). Catalysed by ATP phosphoribosyltransferase: SELMODRAFT_158178, SELMODRAFT_173388.
2. 1-(5-Phospho-D-ribosyl)-ATP => Phosphoribosyl-AMP. 1-(5-Phospho-D-ribosyl)-ATP + H2O <=> Phosphoribosyl-AMP + Diphosphate (R04035, EC 3.6.1.31). Catalysed by phosphoribosyl-AMP cyclohydrolase / phosphoribosyl-ATP pyrophosphohydrolase: SELMODRAFT_409257, SELMODRAFT_411322.
3. Phosphoribosyl-AMP => 5-(5-Phospho-D-ribosylaminoformimino)-1-(5-phosphoribosyl)-imidazole-4-carboxamide. Phosphoribosyl-AMP + H2O <=> 5-(5-Phospho-D-ribosylaminoformimino)-1-(5-phosphoribosyl)-imidazole-4-carboxamide (R04037, EC 3.5.4.19). Catalysed by phosphoribosyl-AMP cyclohydrolase / phosphoribosyl-ATP pyrophosphohydrolase: SELMODRAFT_409257, SELMODRAFT_411322.
4. 5-(5-Phospho-D-ribosylaminoformimino)-1-(5-phosphoribosyl)-imidazole-4-carboxamide <=> N-(5'-Phospho-D-1'-ribulosylformimino)-5-amino-1-(5''-phospho-D-ribosyl)-4-imidazolecarboxamide (R04640, EC 5.3.1.16). Catalysed by phosphoribosylformimino-5-aminoimidazole carboxamide ribotide isomerase: SELMODRAFT_121182, SELMODRAFT_122979, SELMODRAFT_123026.
5. N-(5'-Phospho-D-1'-ribulosylformimino)-5-amino-1-(5''-phospho-D-ribosyl)-4-imidazolecarboxamide => D-erythro-1-(Imidazol-4-yl)glycerol 3-phosphate. N-(5'-Phospho-D-1'-ribulosylformimino)-5-amino-1-(5''-phospho-D-ribosyl)-4-imidazolecarboxamide + L-Glutamine <=> D-erythro-1-(Imidazol-4-yl)glycerol 3-phosphate + 1-(5'-Phosphoribosyl)-5-amino-4-imidazolecarboxamide + L-Glutamate (R04558, EC 4.3.2.10). Catalysed by imidazole glycerol-phosphate synthase: SELMODRAFT_175228, SELMODRAFT_89407.
6. D-erythro-1-(Imidazol-4-yl)glycerol 3-phosphate => 3-(Imidazol-4-yl)-2-oxopropyl phosphate. D-erythro-1-(Imidazol-4-yl)glycerol 3-phosphate <=> 3-(Imidazol-4-yl)-2-oxopropyl phosphate + H2O (R03457, EC 4.2.1.19). Catalysed by imidazoleglycerol-phosphate dehydratase: SELMODRAFT_169036, SELMODRAFT_227163.
7. 3-(Imidazol-4-yl)-2-oxopropyl phosphate <=> L-Histidinol phosphate. L-Histidinol phosphate + 2-Oxoglutarate <=> 3-(Imidazol-4-yl)-2-oxopropyl phosphate + L-Glutamate (R03243, EC 2.6.1.9). Catalysed by histidinol-phosphate aminotransferase: EMB2196-2 (SELMODRAFT_163467), EMB2196-1 (SELMODRAFT_86787).
8. L-Histidinol phosphate => L-Histidinol. L-Histidinol phosphate + H2O <=> L-Histidinol + Orthophosphate (R03013, EC 3.1.3.15). Catalysed by inositol-phosphate phosphatase / L-galactose 1-phosphate phosphatase / histidinol-phosphatase: SELMODRAFT_270021, SELMODRAFT_81253.
9. L-Histidinol => L-Histidinal. L-Histidinol + NAD+ <=> L-Histidinal + NADH + H+ (R03012, EC 1.1.1.23). Catalysed by histidinol dehydrogenase: SELMODRAFT_107041, SELMODRAFT_417335, SELMODRAFT_96933.
10. L-Histidinal => L-Histidine. L-Histidinal + H2O + NAD+ <=> L-Histidine + NADH + H+ (R01163, EC 1.1.1.23). Catalysed by histidinol dehydrogenase: SELMODRAFT_107041, SELMODRAFT_417335, SELMODRAFT_96933.

## Further reactions
Imidazole-4-acetaldehyde => Imidazole-4-acetate. Imidazole-4-acetaldehyde + NAD+ + H2O <=> Imidazole-4-acetate + NADH + H+ (R04065, EC 1.2.1.3). Catalysed by aldehyde dehydrogenase (NAD+): SELMODRAFT_164447, SELMODRAFT_168397, SELMODRAFT_180171, SELMODRAFT_227647, SELMODRAFT_231526, SELMODRAFT_233128, SELMODRAFT_234195, SELMODRAFT_266598, SELMODRAFT_268146, SELMODRAFT_271300, SELMODRAFT_446800; aldehyde dehydrogenase family 7 member A1: SELMODRAFT_164276, SELMODRAFT_230941.
Carnosine => beta-Alanyl-N(pi)-methyl-L-histidine. S-Adenosyl-L-methionine + Carnosine <=> S-Adenosyl-L-homocysteine + beta-Alanyl-N(pi)-methyl-L-histidine (R02144, EC 2.1.1.22). Catalysed by carnosine N-methyltransferase: SELMODRAFT_101691, SELMODRAFT_79682.

## Modules complete in this genome
Histidine biosynthesis, PRPP => histidine (M00026)
